Cytoskeleton organisation > microtubular network > Kinesin microtubule-based motor protein activities > motor protein (Kinesin-4)
Aquilegia oxysepala, MapMan bin assignment (PLAZA 5.0)

Identifier: 20.1.3.3
Parent bin: Cytoskeleton organisation > microtubular network > Kinesin microtubule-based motor protein activities

Genes assigned to this bin (2):
- Aqoxy5G01177
- Aqoxy6G00873
